Organism: Herbinix hemicellulosilytica. Proteins placed by automatic annotation (unreviewed entries).

Member: phosphopentomutase (EC 5.4.2.7). Genes: deoB (HHT355_2168, A0A0H5SJT7)
  2-deoxy-alpha-D-ribose 1-phosphate = 2-deoxy-D-ribose 5-phosphate [RHEA:27658]
  alpha-D-ribose 1-phosphate = D-ribose 5-phosphate [RHEA:18793]

Pathway: 5-phospho-alpha-D-ribose 1-diphosphate biosynthesis (metabolic intermediate biosynthesis) in Herbinix hemicellulosilytica.
